Organism: Guyparkeria halophila. Proteins placed by automatic annotation (unreviewed entries).

Sub-pathway: FAD from FMN
Step 1 of 1: FAD synthase (EC 2.7.7.2); riboflavin kinase (EC 2.7.1.26). Genes: ribF (GM160_11085, A0A6I6D1U7)
  FMN + ATP + H(+) = FAD + diphosphate [RHEA:17237]
  riboflavin + ATP = FMN + ADP + H(+) [RHEA:14357]

Pathway: FAD biosynthesis (cofactor biosynthesis) in Guyparkeria halophila.
